Siroheme biosynthesis in Amycolatopsis tolypomycina

Class: Porphyrin-containing compound metabolism. Proteins placed by automatic annotation (unreviewed entries).

Sub-pathway: sirohydrochlorin from precorrin-2
Step 1 of 1: precorrin-2 dehydrogenase (EC 1.3.1.76). Genes: SAMN04489727_4927 (A0A1H4V197)
  precorrin-2 + NAD(+) = sirohydrochlorin + NADH + 2 H(+) [RHEA:15613]
